Organism: Galdieria sulphuraria
Source: MapMan bin assignment (Mercator4 X4, Ensembl Plants 39)

Genes assigned to this bin (2):
- Gasu_43310 (serine O-acetyltransferase)
- Gasu_48740 (serine O-acetyltransferase)

MapMan bin: Amino acid metabolism > biosynthesis > serine family > cysteine > serine O-acetyltransferase (SAT)
Identifier: 4.1.4.2.1
Parent bin: Amino acid metabolism > biosynthesis > serine family > cysteine
